Glyoxylate and dicarboxylate metabolism - Leopardus geoffroyi (Geoffroy's cat)
KEGG pathway lgf00630
Organism: Leopardus geoffroyi (Geoffroy's cat) (Eukaryotes > Animals > Mammals > Carnivora)
The steps and any description are KEGG's general ones. This genome's genes are matched to them by orthology.
Class: Metabolism > Carbohydrate metabolism

## Propanoyl-CoA metabolism, propanoyl-CoA => succinyl-CoA (module M00741, complete in this genome)
Step 1: Propanoyl-CoA => (S)-Methylmalonyl-CoA. ATP + Propanoyl-CoA + HCO3- <=> ADP + Orthophosphate + (S)-Methylmalonyl-CoA (R01859, EC 6.4.1.3). Catalysed by propionyl-CoA carboxylase alpha subunit: PCCA (123599409); propionyl-CoA carboxylase beta subunit: PCCB (123611527).
Step 2: (S)-Methylmalonyl-CoA => (R)-Methylmalonyl-CoA. (R)-Methylmalonyl-CoA <=> (S)-Methylmalonyl-CoA (R02765, EC 5.1.99.1). Catalysed by methylmalonyl-CoA/ethylmalonyl-CoA epimerase: MCEE (123582597).
Step 3: (R)-Methylmalonyl-CoA <=> Succinyl-CoA (R00833, EC 5.4.99.2). Catalysed by methylmalonyl-CoA mutase: MMUT (123608481).

## Photorespiration (module M00532, partly present)
Step 1: D-Ribulose 1,5-bisphosphate => 2-Phosphoglycolate + 3-Phospho-D-glycerate. Reaction R03140. No gene is listed for this step.
Step 2: 2-Phosphoglycolate => Glycolate. 2-Phosphoglycolate + H2O <=> Glycolate + Orthophosphate (R01334, EC 3.1.3.18). Catalysed by phosphoglycolate phosphatase: PGP (123588747).
Step 3: Glycolate + Oxygen <=> Glyoxylate + Hydrogen peroxide (R00475, EC 1.1.3.15). Catalysed by (S)-2-hydroxy-acid oxidase: HAO1 (123580489), HAO2 (123598557).
Step 4: Hydrogen peroxide => Oxygen. 2 Hydrogen peroxide <=> Oxygen + 2 H2O (R00009, EC 1.11.1.6). Catalysed by catalase: CAT (123601576).
Step 5: From the product of step 3: Glyoxylate + L-Glutamate => 2-Oxoglutarate + Glycine. Glycine + 2-Oxoglutarate <=> Glyoxylate + L-Glutamate (R00372, EC 2.6.1.44). Catalysed by alanine-glyoxylate transaminase / (R)-3-amino-2-methylpropionate-pyruvate transaminase: AGXT2 (123577996); alanine-glyoxylate transaminase / serine-glyoxylate transaminase / serine-pyruvate transaminase: AGXT (123599722).
Alternative to step 5: Glyoxylate => Glycine. L-Alanine + Glyoxylate <=> Pyruvate + Glycine (R00369, EC 2.6.1.44). Catalysed by alanine-glyoxylate transaminase / (R)-3-amino-2-methylpropionate-pyruvate transaminase: AGXT2; alanine-glyoxylate transaminase / serine-glyoxylate transaminase / serine-pyruvate transaminase: AGXT.
Step 6: Glycine => L-Serine. 5,10-Methylenetetrahydrofolate + Glycine + H2O <=> Tetrahydrofolate + L-Serine (R00945, EC 2.1.2.1). Catalysed by glycine hydroxymethyltransferase: SHMT2 (123590067), SHMT1 (123603110).
Step 7: L-Serine + Glyoxylate <=> Hydroxypyruvate + Glycine (R00588, EC 2.6.1.45). Catalysed by alanine-glyoxylate transaminase / serine-glyoxylate transaminase / serine-pyruvate transaminase: AGXT.
Step 8: Hydroxypyruvate => D-Glycerate. D-Glycerate + NAD+ <=> Hydroxypyruvate + NADH + H+ (R01388, EC 1.1.1.81). Catalysed by glyoxylate/hydroxypyruvate reductase: GRHPR (123593368). Alternatively: D-Glycerate + NADP+ <=> Hydroxypyruvate + NADPH + H+ (R01392, EC 1.1.1.79, 1.1.1.81). Catalysed by glyoxylate/hydroxypyruvate reductase: GRHPR.
Step 9: D-Glycerate => 3-Phospho-D-glycerate. Reaction R01514. No gene is listed for this step.
Step 10: From the product of step 7: Glycine => Ammonia. Glycine + Tetrahydrofolate + NAD+ <=> 5,10-Methylenetetrahydrofolate + Ammonia + CO2 + NADH + H+ (R01221, EC 1.4.1.27). Catalysed by glycine cleavage system P protein (glycine dehydrogenase): GLDC (123592460); dihydrolipoyl dehydrogenase: DLD (123606285); glycine cleavage system T protein (aminomethyltransferase): AMT (123607482); glycine cleavage system H protein: GCSH (123577684), 123595171.

## Glyoxylate cycle (module M00012, partly present)
Step 1: Acetyl-CoA + Oxaloacetate <=> Citrate. Citrate + CoA <=> Acetyl-CoA + H2O + Oxaloacetate (R00351, EC 2.3.3.1). Catalysed by citrate synthase: CS (123590918).
Step 2: Citrate <=> cis-Aconitate. Citrate <=> cis-Aconitate + H2O (R01325, EC 4.2.1.3). Catalysed by aconitate hydratase: ACO2 (123590972), ACO1 (123593146).
Step 3: cis-Aconitate <=> Isocitrate. Isocitrate <=> cis-Aconitate + H2O (R01900, EC 4.2.1.3). Catalysed by aconitate hydratase: ACO2, ACO1.
Step 4: Isocitrate => Glyoxylate. Reaction R00479. No gene is listed for this step.
Step 5: Acetyl-CoA + Glyoxylate => (S)-Malate. Reaction R00472 or R00473 then R10612. No gene is listed for this step.
Step 6: (S)-Malate <=> Oxaloacetate. (S)-Malate + NAD+ <=> Oxaloacetate + NADH + H+ (R00342, EC 1.1.1.37). Catalysed by malate dehydrogenase: MDH1 (123580851); malate dehydrogenase: MDH2 (123588952).

## Further reactions
Acetyl-CoA => Acetoacetyl-CoA. 2 Acetyl-CoA <=> CoA + Acetoacetyl-CoA (R00238, EC 2.3.1.9). Catalysed by acetyl-CoA C-acetyltransferase: ACAT1 (123600604), ACAT2 (123609251).
(2S)-Ethylmalonyl-CoA <=> (2R)-Ethylmalonyl-CoA (R09979, EC 5.1.99.1). Catalysed by methylmalonyl-CoA/ethylmalonyl-CoA epimerase: MCEE.
Glycolate <=> Glyoxylate. Glycolate + NADP+ <=> Glyoxylate + NADPH + H+ (R00465, EC 1.1.1.79). Catalysed by glyoxylate/hydroxypyruvate reductase: GRHPR.
L-Glutamate => L-Glutamine. ATP + L-Glutamate + Ammonia <=> ADP + Orthophosphate + L-Glutamine (R00253, EC 6.3.1.2). Catalysed by glutamine synthetase: GLUL (123584928).
Hydroxypyruvate <=> 2-Hydroxy-3-oxopropanoate (R01394, EC 5.3.1.22). Catalysed by hydroxypyruvate isomerase: HYI (123597741).
D-Glycerate => 2-Phospho-D-glycerate. D-Glycerate + ATP <=> 2-Phospho-D-glycerate + ADP (R08572, EC 2.7.1.165). Catalysed by glycerate 2-kinase: GLYCTK (123605714).
Acetate => Acetyl-CoA. ATP + Acetate + CoA <=> AMP + Diphosphate + Acetyl-CoA (R00235, EC 6.2.1.1). Catalysed by acetyl-CoA synthetase: ACSS2 (123579578), ACSS1 (123580585).
4-Hydroxy-2-oxoglutarate <=> Pyruvate + Glyoxylate (R00470, EC 4.1.3.16). Catalysed by 4-hydroxy-2-oxoglutarate aldolase: HOGA1 (123576898).
N-Formylderivatives => Formate. L-Formylkynurenine + H2O <=> Formate + L-Kynurenine (R01959, EC 3.5.1.9). Catalysed by arylformamidase: AFMID (123604612).

## Modules complete in this genome
Propanoyl-CoA metabolism, propanoyl-CoA => succinyl-CoA (M00741)
Glycine cleavage system (M00621)
